# Protein processing in endoplasmic reticulum - Marinagarivorans cellulosilyticus
KEGG pathway marq04141
Organism: Marinagarivorans cellulosilyticus (Prokaryotes > Bacteria > other Gammaproteobacteria > Marinagarivorans)
Projected from a reference pathway through KEGG orthologs, so not all of it need apply to this organism.
Only part of this genome's gene assignments is listed here.
Class: Genetic Information Processing > Folding, sorting and degradation

Genes:
- MARGE09_P3318: molecular chaperone HtpG [K04079]
